Pathway: D-Amino acid metabolism - Caldimonas brevitalea
KEGG pathway pbh00470
Organism: Caldimonas brevitalea (Prokaryotes > Bacteria > Betaproteobacteria > Caldimonas)
Derived from the reference map by orthology, which does not show that the pathway is active here.
Class: Metabolism > Metabolism of other amino acids

Reactions
- D-Ornithine <=> 5-Amino-2-oxopentanoic acid. D-Ornithine + 2-Oxo acid <=> 5-Amino-2-oxopentanoic acid + D-Amino acid (R02459, EC 2.6.1.21). Catalysed by D-alanine transaminase: dat (AAW51_0912).
- D-Arginine <=> 5-Guanidino-2-oxopentanoate. D-Arginine + 2-Oxo acid <=> 5-Guanidino-2-oxopentanoate + D-Amino acid (R02924, EC 2.6.1.21). Catalysed by D-alanine transaminase: dat.
- L-Alanine <=> D-Alanine (R00401, EC 5.1.1.1). Catalysed by alanine racemase: alr (AAW51_5353).
- D-Alanine <=> Pyruvate. D-Alanine + 2-Oxoglutarate <=> Pyruvate + D-Glutamate (R01148, EC 2.6.1.21). Catalysed by D-alanine transaminase: dat.
- D-Alanine => D-Alanyl-D-alanine. ATP + 2 D-Alanine <=> ADP + Orthophosphate + D-Alanyl-D-alanine (R01150, EC 6.3.2.4). Catalysed by D-alanine-D-alanine ligase: ddl (AAW51_1181), ddl (AAW51_5244).
- D-Alanine <=> Pyruvate. D-Amino acid + Pyruvate <=> 2-Oxo acid + D-Alanine (R01344, EC 2.6.1.21). Catalysed by D-alanine transaminase: dat.
- L-Aspartate <=> D-Aspartate (R00491, EC 5.1.1.13). Catalysed by aspartate racemase: AAW51_4242.
- D-Glutamine => D-Glutamate. D-Glutamine + H2O <=> D-Glutamate + Ammonia (R01579, EC 3.5.1.38). Catalysed by glutamin-(asparagin-)ase: aspQ (AAW51_1003).
- D-Glutamate => UDP-N-acetylmuramoyl-L-alanyl-D-glutamate. ATP + UDP-N-acetylmuramoyl-L-alanine + D-Glutamate <=> ADP + Orthophosphate + UDP-N-acetylmuramoyl-L-alanyl-D-glutamate (R02783, EC 6.3.2.9). Catalysed by UDP-N-acetylmuramoylalanine--D-glutamate ligase: murD (AAW51_1177).
- L-Glutamate <=> D-Glutamate (R00260, EC 5.1.1.3). Catalysed by glutamate racemase: murI (AAW51_1911).
- D-Phenylalanine => Phenylpyruvate. D-Phenylalanine + H2O + Quinone <=> Phenylpyruvate + Ammonia + Hydroquinone (R01374, EC 1.4.5.1). Catalysed by D-amino-acid dehydrogenase: dadA (AAW51_2307), dadA (AAW51_5470).
- D-Phenylalanine <=> Phenylpyruvate. D-Phenylalanine + 2-Oxoglutarate <=> Phenylpyruvate + D-Glutamate (R01582, EC 2.6.1.21). Catalysed by D-alanine transaminase: dat.
- LL-2,6-Diaminoheptanedioate <=> meso-2,6-Diaminoheptanedioate (R02735, EC 5.1.1.7). Catalysed by diaminopimelate epimerase: dapF (AAW51_0947).
- meso-2,6-Diaminoheptanedioate => L-Lysine. meso-2,6-Diaminoheptanedioate <=> L-Lysine + CO2 (R00451, EC 4.1.1.20). Catalysed by diaminopimelate decarboxylase: lysA (AAW51_0951).
- D-Lysine => 6-Amino-2-oxohexanoate. D-Lysine + 2-Oxo acid <=> 6-Amino-2-oxohexanoate + D-Amino acid (R02851, EC 2.6.1.21). Catalysed by D-alanine transaminase: dat.
